Target: PSKH2
Organism: Homo sapiens
Evidence: text mining, prediction, high-throughput screens or automatic expansion of pathway diagrams; not curated as such by hand
Identifier: Q96QS6
Protein name: Serine/threonine-protein kinase H2

Text-mined or predicted regulation:
- Transcription factors without a cited paper, each regulates transcription of PSKH2: CTCF, EGR1, FOXA1, PRDM14 [PAZAR, DoRothEA confidence D]